A KEGG organism pathway
Organism: Aeromonas media (Prokaryotes > Bacteria > other Gammaproteobacteria > Aeromonas)
Projected from a reference pathway through KEGG orthologs, so not all of it need apply to this organism.
Only part of this genome's gene assignments is listed here.

## Reaction sequence 1
1) Tetrahydrofolate <=> 5,10-Methylenetetrahydrofolate. 5,10-Methylenetetrahydrofolate + Glycine + H2O <=> Tetrahydrofolate + L-Serine (R00945, EC 2.1.2.1). Catalysed by glycine hydroxymethyltransferase: B224_0815.
2) 5,10-Methylenetetrahydrofolate <=> 5,10-Methenyltetrahydrofolate. 5,10-Methylenetetrahydrofolate + NADP+ <=> 5,10-Methenyltetrahydrofolate + NADPH (R01220, EC 1.5.1.5). Catalysed by methylenetetrahydrofolate dehydrogenase (NADP+) / methenyltetrahydrofolate cyclohydrolase: B224_1955.
3) 5,10-Methenyltetrahydrofolate <=> 10-Formyltetrahydrofolate. 5,10-Methenyltetrahydrofolate + H2O <=> 10-Formyltetrahydrofolate + H+ (R01655, EC 3.5.4.9). Catalysed by methylenetetrahydrofolate dehydrogenase (NADP+) / methenyltetrahydrofolate cyclohydrolase: B224_1955.
4) 10-Formyltetrahydrofolate <=> Tetrahydrofolate. Tetrahydrofolate + Formate + ATP <=> ADP + Orthophosphate + 10-Formyltetrahydrofolate (R00943, EC 6.3.4.3). Catalysed by formate--tetrahydrofolate ligase: B224_3547.

## Reaction sequence 2 (genes listed for only part of it)
1) L-Methionine => S-Adenosyl-L-methionine. Orthophosphate + Diphosphate + S-Adenosyl-L-methionine <=> ATP + L-Methionine + H2O (R00177, EC 2.5.1.6). Catalysed by S-adenosylmethionine synthetase: B224_1073.
2) S-Adenosyl-L-methionine => S-Adenosyl-L-homocysteine. Reaction R04858.
3) S-Adenosyl-L-homocysteine => L-Homocysteine. S-Adenosyl-L-homocysteine + H2O <=> Adenosine + L-Homocysteine (R00192, EC 3.13.2.1). Catalysed by adenosylhomocysteinase: B224_3540.
4) L-Serine + L-Homocysteine => L-Cystathionine. Reaction R01290.

## Further reactions
5-Methyltetrahydrofolate <=> Tetrahydrofolate. 5-Methyltetrahydrofolate + L-Homocysteine <=> Tetrahydrofolate + L-Methionine (R00946, EC 2.1.1.13). Catalysed by 5-methyltetrahydrofolate--homocysteine methyltransferase: B224_6020.
Tetrahydrofolate <=> 5,10-Methylenetetrahydrofolate. [Protein]-S8-aminomethyldihydrolipoyllysine + Tetrahydrofolate <=> Dihydrolipoylprotein + 5,10-Methylenetetrahydrofolate + Ammonia (R04125, EC 2.1.2.10). Catalysed by glycine cleavage system T protein (aminomethyltransferase): B224_2831.
5,10-Methylenetetrahydrofolate <=> Dihydrofolate. dUMP + 5,10-Methylenetetrahydrofolate <=> Dihydrofolate + dTMP (R02101, EC 2.1.1.45). Catalysed by thymidylate synthase: B224_4565.
Dihydrofolate <=> Tetrahydrofolate. Tetrahydrofolate + NAD+ <=> Dihydrofolate + NADH + H+ (R00936, EC 1.5.1.3). Catalysed by dihydrofolate reductase: B224_0750; dihydromonapterin reductase / dihydrofolate reductase: B224_5041.
Dihydrofolate <=> Tetrahydrofolate. Tetrahydrofolate + NADP+ <=> Dihydrofolate + NADPH + H+ (R00939, EC 1.5.1.3). Catalysed by dihydrofolate reductase: B224_0750; dihydromonapterin reductase / dihydrofolate reductase: B224_5041.
5,10-Methylenetetrahydrofolate => 5-Methyltetrahydrofolate. 5-Methyltetrahydrofolate + NAD+ <=> 5,10-Methylenetetrahydrofolate + NADH + H+ (R07168, EC 1.5.1.54). Catalysed by methylenetetrahydrofolate reductase (NADH): B224_4881.
5,10-Methenyltetrahydrofolate => Folinic acid. Folinic acid <=> 5,10-Methenyltetrahydrofolate + H2O (R02300, EC 2.1.2.10). Catalysed by glycine cleavage system T protein (aminomethyltransferase): B224_2831.
Folinic acid => 5,10-Methenyltetrahydrofolate. ATP + Folinic acid + H+ <=> ADP + Orthophosphate + 5,10-Methenyltetrahydrofolate (R02301, EC 6.3.3.2). Catalysed by 5-formyltetrahydrofolate cyclo-ligase: B224_3017.
5,10-Methenyltetrahydrofolate => Tetrahydrofolate. 5'-Phosphoribosylglycinamide + 5,10-Methenyltetrahydrofolate + H2O <=> 5'-Phosphoribosyl-N-formylglycinamide + Tetrahydrofolate (R04326, EC 2.1.2.2). Catalysed by phosphoribosylglycinamide formyltransferase 1: B224_3231.
10-Formyltetrahydrofolate => Tetrahydrofolate. 10-Formyltetrahydrofolate + H2O <=> Formate + Tetrahydrofolate (R00944, EC 3.5.1.10). Catalysed by formyltetrahydrofolate deformylase: B224_3876.
10-Formyltetrahydrofolate <=> Tetrahydrofolate. 10-Formyltetrahydrofolate + 5'-Phosphoribosylglycinamide <=> Tetrahydrofolate + 5'-Phosphoribosyl-N-formylglycinamide (R04325, EC 2.1.2.2). Catalysed by phosphoribosylglycinamide formyltransferase 1: B224_3231.
10-Formyltetrahydrofolate <=> Tetrahydrofolate. 10-Formyltetrahydrofolate + 1-(5'-Phosphoribosyl)-5-amino-4-imidazolecarboxamide <=> Tetrahydrofolate + 1-(5'-Phosphoribosyl)-5-formamido-4-imidazolecarboxamide (R04560, EC 2.1.2.3). Catalysed by phosphoribosylaminoimidazolecarboxamide formyltransferase / IMP cyclohydrolase: B224_0434.
Folate => Tetrahydrofolate. Tetrahydrofolate + 2 NAD+ <=> Folate + 2 NADH + 2 H+ (R00937, EC 1.5.1.3). Catalysed by dihydrofolate reductase: B224_0750.
Folate => Tetrahydrofolate. Tetrahydrofolate + 2 NADP+ <=> Folate + 2 NADPH + 2 H+ (R00940, EC 1.5.1.3). Catalysed by dihydrofolate reductase: B224_0750.
Folate <=> Dihydrofolate. Dihydrofolate + NAD+ <=> Folate + NADH + H+ (R02235, EC 1.5.1.3). Catalysed by dihydrofolate reductase: B224_0750.
Folate <=> Dihydrofolate. Dihydrofolate + NADP+ <=> Folate + NADPH + H+ (R02236, EC 1.5.1.3). Catalysed by dihydrofolate reductase: B224_0750.

## Other genes on the map
B224_2829: glycine dehydrogenase [K00281; EC 1.4.4.2]
B224_0125: dihydrolipoamide dehydrogenase [K00382; EC 1.8.1.4]
B224_2830: glycine cleavage system protein H [K02437]

Name of this pathway: One carbon pool by folate - Aeromonas media
KEGG pathway amed00670
Class: Metabolism > Metabolism of cofactors and vitamins

## Modules complete in this genome
Tetrahydrofolate biosynthesis, GTP => THF (M00126)
C1-unit interconversion, prokaryotes (M00140)
Glycine cleavage system (M00621)
